# Phenylalanine, tyrosine and tryptophan biosynthesis - Shewanella psychrophila
KEGG pathway spsw00400
Organism: Shewanella psychrophila (Prokaryotes > Bacteria > other Gammaproteobacteria > Shewanella)
Genes are placed on KEGG's reference pathway by orthology. The organism may not use every step.
Class: Metabolism > Amino acid metabolism

## Shikimate pathway, phosphoenolpyruvate + erythrose-4P => chorismate (module M00022, complete in this genome)
Step 1: Phosphoenolpyruvate + D-Erythrose 4-phosphate => 2-Dehydro-3-deoxy-D-arabino-heptonate 7-phosphate. Phosphoenolpyruvate + D-Erythrose 4-phosphate + H2O <=> 2-Dehydro-3-deoxy-D-arabino-heptonate 7-phosphate + Orthophosphate (R01826, EC 2.5.1.54). Catalysed by 3-deoxy-7-phosphoheptulonate synthase: Sps_00532, Sps_02420, Sps_04580.
Step 2: 2-Dehydro-3-deoxy-D-arabino-heptonate 7-phosphate => 3-Dehydroquinate. 2-Dehydro-3-deoxy-D-arabino-heptonate 7-phosphate <=> 3-Dehydroquinate + Orthophosphate (R03083, EC 4.2.3.4). Catalysed by 3-dehydroquinate synthase: Sps_05410.
Step 3: 3-Dehydroquinate <=> 3-Dehydroshikimate. 3-Dehydroquinate <=> 3-Dehydroshikimate + H2O (R03084, EC 4.2.1.10). Catalysed by 3-dehydroquinate dehydratase II: Sps_03031.
Step 4: 3-Dehydroshikimate <=> Shikimate. Shikimate + NADP+ <=> 3-Dehydroshikimate + NADPH + H+ (R02413, EC 1.1.1.25). Catalysed by shikimate dehydrogenase: Sps_00077.
Step 5: Shikimate => Shikimate 3-phosphate. ATP + Shikimate <=> ADP + Shikimate 3-phosphate (R02412, EC 2.7.1.71). Catalysed by shikimate kinase: Sps_05411.
Step 6: Shikimate 3-phosphate <=> 5-O-(1-Carboxyvinyl)-3-phosphoshikimate. Phosphoenolpyruvate + Shikimate 3-phosphate <=> Orthophosphate + 5-O-(1-Carboxyvinyl)-3-phosphoshikimate (R03460, EC 2.5.1.19). Catalysed by 3-phosphoshikimate 1-carboxyvinyltransferase: Sps_00815.
Step 7: 5-O-(1-Carboxyvinyl)-3-phosphoshikimate => Chorismate. 5-O-(1-Carboxyvinyl)-3-phosphoshikimate <=> Chorismate + Orthophosphate (R01714, EC 4.2.3.5). Catalysed by chorismate synthase: Sps_01783.

## Tryptophan biosynthesis, chorismate => tryptophan (module M00023, complete in this genome)
Step 1: Chorismate => Anthranilate. Chorismate + Ammonia <=> Anthranilate + Pyruvate + H2O (R00985, EC 4.1.3.27). Catalysed by anthranilate synthase component I: Sps_01691; anthranilate synthase component II: Sps_01692. Alternatively: Chorismate + L-Glutamine <=> Anthranilate + Pyruvate + L-Glutamate (R00986, EC 4.1.3.27). Catalysed by anthranilate synthase component I: Sps_01691; anthranilate synthase component II: Sps_01692.
Step 2: Anthranilate <=> N-(5-Phospho-D-ribosyl)anthranilate. N-(5-Phospho-D-ribosyl)anthranilate + Diphosphate <=> Anthranilate + 5-Phospho-alpha-D-ribose 1-diphosphate (R01073, EC 2.4.2.18). Catalysed by anthranilate phosphoribosyltransferase: Sps_01693.
Step 3: N-(5-Phospho-D-ribosyl)anthranilate <=> 1-(2-Carboxyphenylamino)-1-deoxy-D-ribulose 5-phosphate (R03509, EC 5.3.1.24). Catalysed by indole-3-glycerol phosphate synthase / phosphoribosylanthranilate isomerase: Sps_01694.
Step 4: 1-(2-Carboxyphenylamino)-1-deoxy-D-ribulose 5-phosphate <=> Indoleglycerol phosphate. 1-(2-Carboxyphenylamino)-1-deoxy-D-ribulose 5-phosphate <=> Indoleglycerol phosphate + CO2 + H2O (R03508, EC 4.1.1.48). Catalysed by indole-3-glycerol phosphate synthase / phosphoribosylanthranilate isomerase: Sps_01694.
Step 5: Indoleglycerol phosphate <=> L-Tryptophan. L-Serine + Indoleglycerol phosphate <=> L-Tryptophan + D-Glyceraldehyde 3-phosphate + H2O (R02722, EC 4.2.1.20). Catalysed by tryptophan synthase alpha chain: Sps_01696; tryptophan synthase beta chain: Sps_01695.

## Phenylalanine biosynthesis, chorismate => phenylpyruvate => phenylalanine (module M00024, complete in this genome)
Step 1: Chorismate <=> Prephenate (R01715, EC 5.4.99.5). Catalysed by chorismate mutase / prephenate dehydratase: Sps_02414; chorismate mutase / prephenate dehydrogenase: Sps_02419.
Step 2: Prephenate => Phenylpyruvate. Prephenate <=> Phenylpyruvate + H2O + CO2 (R01373, EC 4.2.1.51, 4.2.1.91). Catalysed by cyclohexadienyl dehydratase: Sps_01948; chorismate mutase / prephenate dehydratase: Sps_02414.
Step 3: Phenylpyruvate <=> L-Phenylalanine. L-Phenylalanine + 2-Oxoglutarate <=> Phenylpyruvate + L-Glutamate (R00694, EC 2.6.1.1, 2.6.1.57, 2.6.1.9). Catalysed by aspartate aminotransferase: Sps_00814; histidinol-phosphate aminotransferase: Sps_01320; aromatic-amino-acid transaminase: Sps_00911.

## Tyrosine biosynthesis, chorismate => HPP => tyrosine (module M00025, complete in this genome)
Step 1: Chorismate <=> Prephenate. Reaction R01715 (Sps_02414, Sps_02419), as in step 1 of module M00024.
Step 2: Prephenate <=> 3-(4-Hydroxyphenyl)pyruvate. Prephenate + NAD+ <=> 3-(4-Hydroxyphenyl)pyruvate + CO2 + NADH + H+ (R01728, EC 1.3.1.12). Catalysed by chorismate mutase / prephenate dehydrogenase: Sps_02419.
Step 3: 3-(4-Hydroxyphenyl)pyruvate <=> L-Tyrosine. L-Tyrosine + 2-Oxoglutarate <=> 3-(4-Hydroxyphenyl)pyruvate + L-Glutamate (R00734, EC 2.6.1.1, 2.6.1.57, 2.6.1.9). Catalysed by aspartate aminotransferase: Sps_00814; histidinol-phosphate aminotransferase: Sps_01320; aromatic-amino-acid transaminase: Sps_00911.

## Further reactions
  Prephenate => L-Arogenate. Oxaloacetate + L-Arogenate <=> L-Aspartate + Prephenate (R01731, EC 2.6.1.57). Catalysed by aromatic-amino-acid transaminase: Sps_00911.
  L-Arogenate => L-Phenylalanine. L-Arogenate <=> L-Phenylalanine + H2O + CO2 (R00691, EC 4.2.1.51, 4.2.1.91). Catalysed by cyclohexadienyl dehydratase: Sps_01948; chorismate mutase / prephenate dehydratase: Sps_02414.
  Indoleglycerol phosphate <=> Indole. Indoleglycerol phosphate <=> Indole + D-Glyceraldehyde 3-phosphate (R02340, EC 4.2.1.20). Catalysed by tryptophan synthase alpha chain: Sps_01696; tryptophan synthase beta chain: Sps_01695.
  Indole => L-Tryptophan. L-Serine + Indole <=> L-Tryptophan + H2O (R00674, EC 4.2.1.20). Catalysed by tryptophan synthase alpha chain: Sps_01696; tryptophan synthase beta chain: Sps_01695.
  L-Phenylalanine => L-Tyrosine. Tetrahydrobiopterin + L-Phenylalanine + Oxygen <=> Dihydrobiopterin + L-Tyrosine + H2O (R01795, EC 1.14.16.1). Catalysed by phenylalanine-4-hydroxylase: Sps_03666.

## Modules complete in this genome
  Shikimate pathway, phosphoenolpyruvate + erythrose-4P => chorismate (M00022)
  Tryptophan biosynthesis, chorismate => tryptophan (M00023)
  Phenylalanine biosynthesis, chorismate => phenylpyruvate => phenylalanine (M00024)
  Tyrosine biosynthesis, chorismate => HPP => tyrosine (M00025)
